Organism: Carpediemonas membranifera. Proteins placed by automatic annotation (unreviewed entries).

Other members. Genes: J8273_1357 (A0A8J6AX28), J8273_4349 (A0A8J6B799), J8273_2633 (A0A8J6E3K6)

Pathway: sphingolipid metabolism (lipid metabolism) in Carpediemonas membranifera.
